Organism: Thermophilibacter immobilis. Proteins placed by automatic annotation (unreviewed entries).

Member: thymidylate synthase (EC 2.1.1.45). Genes: thyA (INP52_05760, A0A7S7M737)
  dUMP + (6R)-5,10-methylene-5,6,7,8-tetrahydrofolate = 7,8-dihydrofolate + dTMP [RHEA:12104]

Pathway: dTTP biosynthesis (pyrimidine metabolism) in Thermophilibacter immobilis.
